Organism: Clarias magur. Proteins placed by automatic annotation (unreviewed entries).

Sub-pathway: S-adenosylmethioninamine from S-adenosyl-L-methionine
Step 1 of 1: adenosylmethionine decarboxylase (EC 4.1.1.50). Genes: amd1 (DAT39_009949, A0A8J4X1D0)
  S-adenosyl-L-methionine + H(+) = S-adenosyl 3-(methylsulfanyl)propylamine + CO2 [RHEA:15981]

Pathway: S-adenosylmethioninamine biosynthesis (amine and polyamine biosynthesis) in Clarias magur.
